Organism: Populus trichocarpa
Source: PlantRegMap
Method: promoter motif matches that lie in conserved elements or pass the FunTFBS conservation filter

Targets with a functional binding site (FunTFBS) (52):
Potri.001G144900, Potri.001G153700, Potri.001G251300, Potri.001G290900, Potri.001G295600, Potri.001G410000, Potri.001G457000, Potri.002G094400, Potri.002G110700, Potri.002G123700, Potri.002G160200, Potri.002G199600, Potri.002G257800, Potri.003G011300, Potri.003G081300, Potri.003G097500, Potri.003G115900, Potri.003G146800, Potri.004G091200, Potri.005G024400, Potri.005G093000, Potri.005G203900, Potri.005G208900, Potri.005G223000, Potri.006G130000,
Potri.006G281000, Potri.007G013100, Potri.007G035800, Potri.007G043700, Potri.008G069100, Potri.008G080900, Potri.008G103100, Potri.008G110800, Potri.009G040400, Potri.010G132300, Potri.010G205600, Potri.011G087000, Potri.012G005200, Potri.012G138300, Potri.014G181300, Potri.016G029800, Potri.016G072500, Potri.017G107600, Potri.017G119300, Potri.018G021700, Potri.018G038700, Potri.019G059100, Potri.019G086300, Potri.T052700, Potri.T078200,
Potri.T098900, Potri.T141100

Targets with a motif in a conserved element (184):
Potri.005G058000, Potri.005G022600, Potri.006G000500, Potri.016G100200, Potri.008G217900, Potri.002G084700, Potri.003G199900, Potri.003G031900, Potri.006G042000, Potri.010G213400, Potri.001G390700, Potri.004G091400, Potri.003G090700, Potri.018G081300, Potri.005G132900, Potri.001G307400, Potri.019G078700, Potri.015G087700, Potri.015G061000, Potri.005G132800, Potri.016G089700, Potri.005G203500, Potri.012G104800, Potri.016G125900, Potri.001G001300,
Potri.002G237000, Potri.008G210300, Potri.014G052800, Potri.008G134400, Potri.001G205400, Potri.015G113300, Potri.003G085900, Potri.010G206300, Potri.T078600, Potri.T141200, Potri.014G165600, Potri.011G086800, Potri.006G253300, Potri.004G051000, Potri.004G157700, Potri.001G255000, Potri.004G219300, Potri.007G137200, Potri.013G111300, Potri.003G037000, Potri.001G048300, Potri.019G035800, Potri.006G123800, Potri.004G220600, Potri.018G116400,
Potri.002G041200, Potri.001G109200, Potri.010G039400, Potri.003G043400, Potri.019G053900, Potri.012G055200, Potri.019G083600, Potri.005G221900, Potri.006G189000, Potri.004G066400, Potri.018G039000, Potri.003G000900, Potri.005G132700, Potri.019G051900, Potri.018G027000, Potri.T006700, Potri.001G013300, Potri.019G066000, Potri.013G067800, Potri.001G181900, Potri.002G185900, Potri.018G125100, Potri.006G123700, Potri.001G230400, Potri.003G065200,
Potri.001G038400, Potri.T006600, Potri.016G085500, Potri.008G071300, Potri.005G160200, Potri.008G089800, Potri.008G152800, Potri.002G125800, Potri.005G132300, Potri.005G227700, Potri.012G091200, Potri.018G072500, Potri.002G142900, Potri.001G250400, Potri.002G036500, Potri.003G040000, Potri.001G125500, Potri.008G191600, Potri.013G156600, Potri.002G024400, Potri.018G083300, Potri.T161300, Potri.017G070000, Potri.006G021000, Potri.001G465400,
Potri.001G291900, Potri.008G149000, Potri.001G356700, Potri.009G041200, Potri.004G147800, Potri.007G132000, Potri.T098600, Potri.008G224500, Potri.009G009900, Potri.006G110500, Potri.014G124200, Potri.005G205900, Potri.006G132500, Potri.018G139600, Potri.016G027200, Potri.012G091400, Potri.003G018600, Potri.T140900, Potri.008G224400, Potri.009G060900, Potri.019G132800, Potri.005G133100, Potri.012G080200, Potri.008G002600, Potri.005G116700,
Potri.015G114300, Potri.006G108600, Potri.001G295000, Potri.013G054100, Potri.016G027400, Potri.010G097300, Potri.004G204300, Potri.001G133400, Potri.010G171100, Potri.007G006300, Potri.003G122700, Potri.010G029300, Potri.005G040700, Potri.002G211400, Potri.003G037300, Potri.001G032900, Potri.005G194200, Potri.001G258900, Potri.006G100200, Potri.001G080500, Potri.008G014900, Potri.011G072000, Potri.010G057300, Potri.008G138600, Potri.003G034800,
Potri.002G095300, Potri.003G100100, Potri.001G208700, Potri.001G062600, Potri.008G103300, Potri.018G028700, Potri.001G320500, Potri.014G066600, Potri.018G059000, Potri.T140800, Potri.012G070400, Potri.009G038500, Potri.005G177000, Potri.001G448500, Potri.001G258300, Potri.006G229100, Potri.008G065800, Potri.013G126700, Potri.003G200000, Potri.014G186600, Potri.012G031600, Potri.008G224600, Potri.013G141800, Potri.002G066600, Potri.001G132900,
Potri.014G185400, Potri.017G114000, Potri.010G206900, Potri.005G226300, Potri.006G090000, Potri.015G104900, Potri.014G185700, Potri.T141000, Potri.005G132500

Regulon: Potri.008G071300 targets
